MapMan bin: Cell cycle organisation > DNA replication > preinitiation > MCM replicative DNA helicase complex > component MCM7
Species: Trifolium pratense
Database: MapMan bin assignment (PLAZA 5.0)
Identifier: 13.2.1.2.6
Parent bin: Cell cycle organisation > DNA replication > preinitiation > MCM replicative DNA helicase complex

Genes assigned to this bin (1):
- TPR.G4047
